Organism: Zea mays CML69
Source: MaizeGDB_E2P2_CML69 E2P2 pathway table (computationally predicted pathway/genome database)

Steps:
1. GDP + a reduced thioredoxin => dGDP + an oxidized thioredoxin + H2O (EC 1.17.4.1)
   enzyme: ribonucleoside-diphosphate reductase, encoded by Zm00020ab079450, Zm00020ab276070, Zm00020ab284820, Zm00020ab284830, Zm00020ab380850, Zm00020ab385850, Zm00020ab450570
2. ATP + dGDP => ADP + dGTP (EC 2.7.4.6)
   enzyme: nucleoside-diphosphate kinase, encoded by Zm00020ab023900, Zm00020ab082820, Zm00020ab184540, Zm00020ab302030, Zm00020ab350150, Zm00020ab416430, Zm00020ab416590

Genes (14): Zm00020ab079450, Zm00020ab276070, Zm00020ab284820, Zm00020ab284830, Zm00020ab380850, Zm00020ab385850, Zm00020ab450570, Zm00020ab023900, Zm00020ab082820, Zm00020ab184540, Zm00020ab302030, Zm00020ab350150, Zm00020ab416430, Zm00020ab416590

This is the pathway guanosine deoxyribonucleotides de novo biosynthesis I

Identifier: PWY-7226
Pathway class: Guanosine Deoxyribonucleotide De Novo Biosynthesis
Linked pathways: GDP -> guanosine ribonucleotides de novo biosynthesis
Evidence in the reference record: experimental

Summary (from the reference record of this pathway):
Once the ribonucleoside GDP is formed (see guanosine ribonucleotides de novo biosynthesis), it can be reduced to the deoxy form dGDP by the enzyme ribonucleoside diphosphate reductase. This enzyme can only accept ribonucleoside diphosphates, and are inacative with the mono- or triphosphate forms. dGDP is phosphorylated to the DNA precursor dGTP by the broad-substrate range nucleoside diphosphate kinase. This pathway is universal, and is found in archaea, bacteria, plants, fungi and animals.
